(R)-mevalonate biosynthesis in Phoenicopterus ruber ruber

Class: Metabolic intermediate biosynthesis. Proteins placed by automatic annotation (unreviewed entries).

Sub-pathway: (R)-mevalonate from acetyl-CoA
Step 2 of 3: hydroxymethylglutaryl-CoA synthase (EC 2.3.3.10). Genes: N337_12419 (A0A091UDF9)
  acetoacetyl-CoA + acetyl-CoA + H2O = (3S)-3-hydroxy-3-methylglutaryl-CoA + CoA + H(+) [RHEA:10188]
Step 3 of 3: hydroxymethylglutaryl-CoA reductase (NADPH) (EC 1.1.1.34). Genes: N337_07479 (A0A091UC74)
  (R)-mevalonate + 2 NADP(+) + CoA = (3S)-3-hydroxy-3-methylglutaryl-CoA + 2 NADPH + 2 H(+) [RHEA:15989]
